Lrpap1
Organism: Mus musculus (translated from human by orthology)
Evidence: text mining, prediction, high-throughput screens or automatic expansion of pathway diagrams; not curated as such by hand
Identifier: P55302
Protein name: Alpha-2-macroglobulin receptor-associated protein

Text-mined or predicted regulation:
- Cebpg (CCAAT/enhancer-binding protein gamma) induces transcription of Lrpap1 [ExTRI; PMID 12477864, 12915572, 15722556]
- Cebpb (CCAAT/enhancer-binding protein beta) induces transcription of Lrpap1 [ExTRI; PMID 15722556]
- Transcription factors without a cited paper, each regulates transcription of Lrpap1: Ctcf, E2f4, Egr1, Esr1, Ets1, Foxa1, Hnf4a, Mitf, Runx1, Sox2, Stat1, Tfap2c [PAZAR, DoRothEA confidence D]; Spi1 [ARACNe-GTEx, PAZAR, DoRothEA confidence D]